Organism: Plasmodium chabaudi chabaudi. Proteins placed by automatic annotation (unreviewed entries).

Sub-pathway: (S)-dihydroorotate from bicarbonate
Step 2 of 3: aspartate carbamoyltransferase (EC 2.1.3.2). Genes: PCHAS_1362300 (A0A4V0KBA3)
  carbamoyl phosphate + L-aspartate = N-carbamoyl-L-aspartate + phosphate + H(+) [RHEA:20013]

Sub-pathway: orotate from (S)-dihydroorotate (quinone route)
Step 1 of 1: dihydroorotate dehydrogenase (quinone) (EC 1.3.5.2). Genes: PCHAS_0102800 (A0A4V0K2D9)
  (S)-dihydroorotate + a quinone = orotate + a quinol [RHEA:30187]

Sub-pathway: UMP from orotate
Step 2 of 2: orotidine-5'-phosphate decarboxylase (EC 4.1.1.23). Genes: PCHAS_0507500 (A0A4V0K4Q0)
  orotidine 5'-phosphate + H(+) = UMP + CO2 [RHEA:11596]

Not placed at a step:
Other members. Genes: PCHAS_1112000 (A0A077TL94), PCHAS_1340700 (A0A4V6M9R9)

Pathway: UMP biosynthesis via de novo pathway (pyrimidine metabolism) in Plasmodium chabaudi chabaudi.
